Pathway: Valine, leucine and isoleucine degradation - Stigmatella aurantiaca
KEGG pathway sur00280
Organism: Stigmatella aurantiaca (Prokaryotes > Bacteria > Myxococcota > Stigmatella)
Genes are placed on KEGG's reference pathway by orthology. The organism may not use every step.
Class: Metabolism > Amino acid metabolism

Leucine degradation, leucine => acetoacetate + acetyl-CoA (module M00036, partly present)
1) L-Leucine <=> 4-Methyl-2-oxopentanoate. L-Leucine + 2-Oxoglutarate <=> 4-Methyl-2-oxopentanoate + L-Glutamate (R01090, EC 2.6.1.42). Catalysed by branched-chain amino acid aminotransferase: STAUR_0785, ilvE (STAUR_5122), STAUR_6805.
2) 4-Methyl-2-oxopentanoate + Enzyme N6-(lipoyl)lysine => [Dihydrolipoyllysine-residue (2-methylpropanoyl)transferase] S-(3-methylbutanoyl)dihydrolipoyllysine. 4-Methyl-2-oxopentanoate + Thiamin diphosphate <=> 3-Methyl-1-hydroxybutyl-ThPP + CO2 (R07601, EC 1.2.4.4). Catalysed by 2-oxoisovalerate dehydrogenase E1 component subunit alpha: STAUR_4886; 2-oxoisovalerate dehydrogenase E1 component subunit beta: esg1b (STAUR_4887). Then: 3-Methyl-1-hydroxybutyl-ThPP + Enzyme N6-(lipoyl)lysine <=> [Dihydrolipoyllysine-residue (2-methylpropanoyl)transferase] S-(3-methylbutanoyl)dihydrolipoyllysine + Thiamin diphosphate (R07602, EC 1.2.4.4). Catalysed by 2-oxoisovalerate dehydrogenase E1 component subunit alpha: STAUR_4886; 2-oxoisovalerate dehydrogenase E1 component subunit beta: esg1b.
3) [Dihydrolipoyllysine-residue (2-methylpropanoyl)transferase] S-(3-methylbutanoyl)dihydrolipoyllysine => 3-Methylbutanoyl-CoA + Enzyme N6-(dihydrolipoyl)lysine. Reaction R04097. No gene is listed for this step.
4) Enzyme N6-(dihydrolipoyl)lysine => Enzyme N6-(lipoyl)lysine. Enzyme N6-(dihydrolipoyl)lysine + NAD+ <=> Enzyme N6-(lipoyl)lysine + NADH + H+ (R07618, EC 1.8.1.4). Catalysed by dihydrolipoyl dehydrogenase: lpdA (STAUR_4671).
5) From the product of step 3: 3-Methylbutanoyl-CoA => 3-Methylcrotonyl-CoA. 3-Methylbutanoyl-CoA + FAD <=> 3-Methylcrotonyl-CoA + FADH2 (R04095, EC 1.3.8.7). Catalysed by acyl-CoA dehydrogenase: STAUR_1559, STAUR_2944, STAUR_6588.
6) 3-Methylcrotonyl-CoA => 3-Methylglutaconyl-CoA. Reaction R04138. No gene is listed for this step.
7) 3-Methylglutaconyl-CoA <=> (S)-3-Hydroxy-3-methylglutaryl-CoA. Reaction R02085. No gene is listed for this step.
8) (S)-3-Hydroxy-3-methylglutaryl-CoA => Acetoacetate. (S)-3-Hydroxy-3-methylglutaryl-CoA <=> Acetyl-CoA + Acetoacetate (R01360, EC 4.1.3.4). Catalysed by hydroxymethylglutaryl-CoA lyase: STAUR_4250.

Further reactions
* Propanoyl-CoA => (S)-Methylmalonyl-CoA. ATP + Propanoyl-CoA + HCO3- <=> ADP + Orthophosphate + (S)-Methylmalonyl-CoA (R01859, EC 6.4.1.3). Catalysed by propionyl-CoA carboxylase beta subunit: pccB (STAUR_1692).
* (R)-Methylmalonyl-CoA <=> Succinyl-CoA (R00833, EC 5.4.99.2). Catalysed by methylmalonyl-CoA mutase: mutA (STAUR_6822), mutB (STAUR_6823).
* 3-Methyl-2-oxobutanoic acid + Thiamin diphosphate => 2-Methyl-1-hydroxypropyl-ThPP. 3-Methyl-2-oxobutanoic acid + Thiamin diphosphate <=> 2-Methyl-1-hydroxypropyl-ThPP + CO2 (R07599, EC 1.2.4.4). Catalysed by 2-oxoisovalerate dehydrogenase E1 component subunit alpha: STAUR_4886; 2-oxoisovalerate dehydrogenase E1 component subunit beta: esg1b.
* 2-Methyl-1-hydroxypropyl-ThPP + Enzyme N6-(lipoyl)lysine <=> [Dihydrolipoyllysine-residue (2-methylpropanoyl)transferase] S-(2-methylpropanoyl)dihydrolipoyllysine + Thiamin diphosphate (R07600, EC 1.2.4.4). Catalysed by 2-oxoisovalerate dehydrogenase E1 component subunit alpha: STAUR_4886; 2-oxoisovalerate dehydrogenase E1 component subunit beta: esg1b.
* (S)-3-Methyl-2-oxopentanoic acid + Thiamin diphosphate => 2-Methyl-1-hydroxybutyl-ThPP. (S)-3-Methyl-2-oxopentanoic acid + Thiamin diphosphate <=> 2-Methyl-1-hydroxybutyl-ThPP + CO2 (R07603, EC 1.2.4.4). Catalysed by 2-oxoisovalerate dehydrogenase E1 component subunit alpha: STAUR_4886; 2-oxoisovalerate dehydrogenase E1 component subunit beta: esg1b.
* Enzyme N6-(lipoyl)lysine + 2-Methyl-1-hydroxybutyl-ThPP => [Dihydrolipoyllysine-residue (2-methylpropanoyl)transferase] S-(2-methylbutanoyl)dihydrolipoyllysine + Thiamin diphosphate. 2-Methyl-1-hydroxybutyl-ThPP + Enzyme N6-(lipoyl)lysine <=> [Dihydrolipoyllysine-residue (2-methylpropanoyl)transferase] S-(2-methylbutanoyl)dihydrolipoyllysine + Thiamin diphosphate (R07604, EC 1.2.4.4). Catalysed by 2-oxoisovalerate dehydrogenase E1 component subunit alpha: STAUR_4886; 2-oxoisovalerate dehydrogenase E1 component subunit beta: esg1b.
* (S)-2-Methylbutanoyl-CoA => 2-Methylbut-2-enoyl-CoA. (S)-2-Methylbutanoyl-CoA + Acceptor <=> 2-Methylbut-2-enoyl-CoA + Reduced acceptor (R03172, EC 1.3.8.1, 1.3.8.7). Catalysed by butyryl-CoA dehydrogenase: STAUR_4348; acyl-CoA dehydrogenase: STAUR_1559, STAUR_2944, STAUR_6588.
* 2-Methylbut-2-enoyl-CoA => (2S,3S)-3-Hydroxy-2-methylbutanoyl-CoA. (2S,3S)-3-Hydroxy-2-methylbutanoyl-CoA <=> 2-Methylbut-2-enoyl-CoA + H2O (R04204, EC 4.2.1.17). Catalysed by 3-hydroxyacyl-CoA dehydrogenase / enoyl-CoA hydratase / 3-hydroxybutyryl-CoA epimerase: fadJ (STAUR_6081).
* (2S,3S)-3-Hydroxy-2-methylbutanoyl-CoA <=> 2-Methylacetoacetyl-CoA. (2S,3S)-3-Hydroxy-2-methylbutanoyl-CoA + NAD+ <=> 2-Methylacetoacetyl-CoA + NADH + H+ (R04203, EC 1.1.1.35). Catalysed by 3-hydroxyacyl-CoA dehydrogenase / enoyl-CoA hydratase / 3-hydroxybutyryl-CoA epimerase: fadJ.
* 2-Methylacetoacetyl-CoA => Propanoyl-CoA + Acetyl-CoA. Propanoyl-CoA + Acetyl-CoA <=> CoA + 2-Methylacetoacetyl-CoA (R00927, EC 2.3.1.16). Catalysed by acetyl-CoA acyltransferase: STAUR_5906, STAUR_6082.
* Acetyl-CoA <=> Acetoacetyl-CoA. 2 Acetyl-CoA <=> CoA + Acetoacetyl-CoA (R00238, EC 2.3.1.16, 2.3.1.9). Catalysed by acetyl-CoA C-acetyltransferase: STAUR_2080, STAUR_4335; acetyl-CoA acyltransferase: STAUR_5906, STAUR_6082.
* Acetyl-CoA + Acetoacetyl-CoA => (S)-3-Hydroxy-3-methylglutaryl-CoA. (S)-3-Hydroxy-3-methylglutaryl-CoA + CoA <=> Acetyl-CoA + H2O + Acetoacetyl-CoA (R01978, EC 2.3.3.10). Catalysed by hydroxymethylglutaryl-CoA synthase: mvaS (STAUR_8161).
* 2-Methylpropanoyl-CoA => 2-Methylprop-2-enoyl-CoA. 2-Methylpropanoyl-CoA + Acceptor <=> 2-Methylprop-2-enoyl-CoA + Reduced acceptor (R02661, EC 1.3.8.1, 1.3.8.7). Catalysed by butyryl-CoA dehydrogenase: STAUR_4348; acyl-CoA dehydrogenase: STAUR_1559, STAUR_2944, STAUR_6588.
* 2-Methylprop-2-enoyl-CoA => (S)-3-Hydroxyisobutyryl-CoA. 2-Methylprop-2-enoyl-CoA + H2O <=> (S)-3-Hydroxyisobutyryl-CoA (R04224, EC 4.2.1.17). Catalysed by 3-hydroxyacyl-CoA dehydrogenase / enoyl-CoA hydratase / 3-hydroxybutyryl-CoA epimerase: fadJ.
* (S)-Methylmalonate semialdehyde => Methylmalonate. (S)-Methylmalonate semialdehyde + NAD+ + H2O <=> Methylmalonate + NADH + H+ (R03869, EC 1.2.1.3). Catalysed by aldehyde dehydrogenase (NAD+): STAUR_7780, STAUR_7781.
* 3-Methylcrotonyl-CoA <=> 3-Hydroxyisovaleryl-CoA. 3-Hydroxyisovaleryl-CoA <=> 3-Methylcrotonyl-CoA + H2O (R04137, EC 4.2.1.17). Catalysed by 3-hydroxyacyl-CoA dehydrogenase / enoyl-CoA hydratase / 3-hydroxybutyryl-CoA epimerase: fadJ.
* L-Valine <=> 3-Methyl-2-oxobutanoic acid. L-Valine + 2-Oxoglutarate <=> 3-Methyl-2-oxobutanoic acid + L-Glutamate (R01214, EC 2.6.1.42). Catalysed by branched-chain amino acid aminotransferase: STAUR_0785, ilvE, STAUR_6805.
* (R)-3-Amino-2-methylpropanoate <=> 2-Methyl-3-oxopropanoate. (R)-3-Amino-2-methylpropanoate + Pyruvate <=> 2-Methyl-3-oxopropanoate + L-Alanine (R02050, EC 2.6.1.40). Catalysed by alanine-glyoxylate transaminase / (R)-3-amino-2-methylpropionate-pyruvate transaminase: STAUR_8044.
* 2-Methyl-3-oxopropanoate => Propanoyl-CoA. 2-Methyl-3-oxopropanoate + CoA + NAD+ <=> Propanoyl-CoA + CO2 + NADH + H+ (R00922, EC 1.2.1.27). Catalysed by malonate-semialdehyde dehydrogenase (acetylating) / methylmalonate-semialdehyde dehydrogenase: mmsA (STAUR_0135).
* L-Isoleucine <=> (S)-3-Methyl-2-oxopentanoic acid. L-Isoleucine + 2-Oxoglutarate <=> (S)-3-Methyl-2-oxopentanoic acid + L-Glutamate (R02199, EC 2.6.1.42). Catalysed by branched-chain amino acid aminotransferase: STAUR_0785, ilvE, STAUR_6805.

Other genes on the map
* STAUR_4334: 3-oxoacid CoA-transferase family, subunit
* STAUR_4333: 3-oxoacid CoA-transferase family, subunit
